EMBL GEMs Legionella wadsworthii DSM 21896 ATCC 33877: Transport
Organism: Legionella wadsworthii DSM 21896 ATCC 33877
51 reactions and 41 genes.
The model file names no subsystems; reactions are grouped by the subsystem or pathway that their identifiers have in BiGG, VMH, KEGG or MetaCyc, so a group may be only a fragment of its pathway.

1. 2 Phosphoglycolate transport inout via proton symport
   H+ [extracellular space] + 2-Phosphoglycolate [extracellular space] <=> 2-Phosphoglycolate [cytosol] + H+ [cytosol]

2. L-arabinose transport via proton symport
   L-Arabinose [extracellular space] + H+ [extracellular space] <=> L-Arabinose [cytosol] + H+ [cytosol]
   Genes: WP_031563482.1 or WP_031567553.1

3. Cadmium transport out via ABC system, EC 3.6.3.46
   ATP [cytosol] + Cadmium [cytosol] + H2O [cytosol] => ADP [cytosol] + H+ [cytosol] + Phosphate [cytosol] + Cadmium [extracellular space]
   Genes: WP_031564700.1

4. Cadminum transport out via antiport
   Cadmium [cytosol] + H+ [extracellular space] + Potassium [extracellular space] => H+ [cytosol] + Potassium [cytosol] + Cadmium [extracellular space]
   Genes: WP_031562889.1

5. Cobalt (Co+2) transport via diffusion (extracellular to cytoplasm)
   Co2+ [cytosol] <=> Co2+ [extracellular space]
   Genes: WP_031562901.1

6. Copper export via ATPase, EC 3.6.3.4
   ATP [cytosol] + Cu2+ [cytosol] + H2O [cytosol] => ADP [cytosol] + H+ [cytosol] + Phosphate [cytosol] + Cu2+ [extracellular space]
   Genes: WP_031564198.1 or WP_031564700.1

7. D-alanine transport via proton symport
   D-Alanine [extracellular space] + H+ [extracellular space] <=> D-Alanine [cytosol] + H+ [cytosol]
   Genes: WP_031565832.1

8. D-serine transport via proton symport
   H+ [extracellular space] + D-Serine [extracellular space] <=> H+ [cytosol] + D-Serine [cytosol]
   Genes: WP_031565832.1

9. Iron (II) transport via ABC system
   ATP [cytosol] + H2O [cytosol] + Fe2+ [extracellular space] => ADP [cytosol] + Fe2+ [cytosol] + H+ [cytosol] + Phosphate [cytosol]
   Genes: WP_031563097.1

10. Folate transport via proton simport
   H+ [extracellular space] + Folate [extracellular space] <=> H+ [cytosol] + Folate [cytosol]

11. Glucose 1 phosphate transport via phosphate antiport
   2 Phosphate [cytosol] + D-Glucose 1-phosphate [extracellular space] => D-Glucose 1-phosphate [cytosol] + 2 Phosphate [extracellular space]

12. D galactose transport in via proton symport
   D-Galactose [extracellular space] + H+ [extracellular space] => D-Galactose [cytosol] + H+ [cytosol]
   Genes: WP_031563482.1 or WP_031567553.1

13. D-galacturonate transport via proton symport, reversible
   D-Galacturonate [extracellular space] + H+ [extracellular space] <=> D-Galacturonate [cytosol] + H+ [cytosol]
   Genes: WP_031563062.1 or WP_031565826.1

14. D-glucuronate transport via proton symport, reversible
   D-Glucuronate [extracellular space] + H+ [extracellular space] <=> D-Glucuronate [cytosol] + H+ [cytosol]
   Genes: WP_031563062.1 or WP_031565826.1

15. L glutamate transport via proton symport  reversible
   L-Glutamate [extracellular space] + H+ [extracellular space] <=> L-Glutamate [cytosol] + H+ [cytosol]
   Genes: WP_031563550.1

16. Na+/glutamate symport
   L-Glutamate [extracellular space] + Sodium [extracellular space] => L-Glutamate [cytosol] + Sodium [cytosol]
   Genes: WP_031563550.1

17. Glycerol 3 phosphate transport in via proton symport
   Glycerol 3-phosphate [extracellular space] + H+ [extracellular space] => Glycerol 3-phosphate [cytosol] + H+ [cytosol]
   Genes: WP_031562680.1

18. Glycine betaine transport via proton symport, reversible
   Glycine betaine [extracellular space] + H+ [extracellular space] <=> Glycine betaine [cytosol] + H+ [cytosol]

19. Sn-Glycerol 3-phosphate transport via ABC system, EC 3.6.3.20
   ATP [cytosol] + H2O [cytosol] + Glycerol 3-phosphate [extracellular space] => ADP [cytosol] + Glycerol 3-phosphate [cytosol] + H+ [cytosol] + Phosphate [cytosol]
   Genes: WP_031563801.1 and WP_031566084.1 and WP_031566086.1 and WP_031566087.1

20. Glycogen transport in
   Glycogen [extracellular space] => Glycogen [cytosol]

21. Hexadecanoate transport via proton symport
   H+ [extracellular space] + Hexadecanoate (n-C16:0) [extracellular space] => H+ [cytosol] + Hexadecanoate (n-C16:0) [cytosol]
   Genes: WP_031567378.1

22. Hexadecanoate transport via proton symport
   H+ [periplasm] + Hexadecanoate (n-C16:0) [periplasm] => H+ [cytosol] + Hexadecanoate (n-C16:0) [cytosol]
   Genes: WP_031567378.1 or WP_051635552.1

23. L histidine reversible transport via proton symport
   H+ [extracellular space] + L-Histidine [extracellular space] <=> H+ [cytosol] + L-Histidine [cytosol]
   Genes: WP_031565959.1 or WP_035899179.1

24. Inositol transport in via proton symport
   H+ [extracellular space] + Myo-Inositol [extracellular space] <=> H+ [cytosol] + Myo-Inositol [cytosol]
   Genes: WP_031564035.1

25. Potassium ABC transporter, EC 3.6.3.12
   ATP [cytosol] + H2O [cytosol] + Potassium [extracellular space] => ADP [cytosol] + H+ [cytosol] + Potassium [cytosol] + Phosphate [cytosol]
   Genes: WP_031564592.1 and WP_031564594.1 and WP_035899064.1

26. L lysine transport out via proton antiport reversible
   L-Lysine [cytosol] + H+ [extracellular space] => H+ [cytosol] + L-Lysine [extracellular space]
   Genes: WP_035899033.1

27. MALTHPabc
   ATP [cytosol] + H2O [cytosol] + Maltoheptaose [extracellular space] => ADP [cytosol] + H+ [cytosol] + Maltoheptaose [cytosol] + Phosphate [cytosol]

28. Malate transport via diffusion (periplasm to cytosol)
   H+ [periplasm] + L-Malate [periplasm] <=> H+ [cytosol] + L-Malate [cytosol]

29. MAN6P transport inout via proton symport
   H+ [extracellular space] + D-Mannose 6-phosphate [extracellular space] <=> H+ [cytosol] + D-Mannose 6-phosphate [cytosol]

30. L-methionine transport via ABC system
   ATP [cytosol] + H2O [cytosol] + L-Methionine [extracellular space] => ADP [cytosol] + H+ [cytosol] + L-Methionine [cytosol] + Phosphate [cytosol]
   Genes: WP_031567491.1 and WP_031567494.1 and WP_031567496.1

31. Magnesium transport in/out via permease (no H+)
   Magnesium [extracellular space] => Magnesium [cytosol]
   Genes: WP_031562901.1

32. Manganese transport in via proton symport
   H+ [extracellular space] + Mn2+ [extracellular space] => H+ [cytosol] + Mn2+ [cytosol]
   Genes: WP_031564247.1

33. Sodium proton antiporter (H:NA is 2)
   Sodium [cytosol] + 2 H+ [extracellular space] => 2 H+ [cytosol] + Sodium [extracellular space]
   Genes: WP_031567671.1

34. Nickel transport via ABC system, EC 3.6.3.24
   ATP [cytosol] + H2O [cytosol] + Nickel [extracellular space] => ADP [cytosol] + H+ [cytosol] + Nickel [cytosol] + Phosphate [cytosol]
   Genes: WP_031564661.1 or (WP_031563120.1 and WP_031564661.1)

35. O-antigen unit (O5) translocase
   H+ [periplasm] + Undecaprenyl diphosphate galactose-rhamnose-mannose-abequose-acetyl [cytosol] => H+ [cytosol] + Undecaprenyl diphosphate galactose-rhamnose-mannose-abequose-acetyl [periplasm]

36. O-antigen unit (O5) translocase
   Undecaprenyl diphosphate galactose-rhamnose-mannose-abequose-acetyl [periplasm] => Undecaprenyl diphosphate galactose-rhamnose-mannose-abequose-acetyl [extracellular space]

37. Octadecanoate transport via proton symport
   H+ [extracellular space] + Octadecanoate (n-C18:0) [extracellular space] => H+ [cytosol] + Octadecanoate (n-C18:0) [cytosol]
   Genes: WP_031567378.1

38. Octadecanoate transport via proton symport
   H+ [periplasm] + Octadecanoate (n-C18:0) [periplasm] => H+ [cytosol] + Octadecanoate (n-C18:0) [cytosol]
   Genes: WP_031567514.1

39. Octadecenoate transport via proton symport
   H+ [periplasm] + Octadecenoate (n-C18:1) [periplasm] => H+ [cytosol] + Octadecenoate (n-C18:1) [cytosol]
   Genes: WP_031567514.1

40. Putrescine transport via ABC system, EC 3.6.3.31
   ATP [cytosol] + H2O [cytosol] + Putrescine [extracellular space] => ADP [cytosol] + H+ [cytosol] + Phosphate [cytosol] + Putrescine [cytosol]
   Genes: WP_031563988.1 and WP_031563989.1 and WP_031563990.1 and WP_031563991.1

41. Agmatine/putrescine antiporter (periplasm)
   Putrescine [cytosol] + Agmatine [periplasm] <=> Agmatine [cytosol] + Putrescine [periplasm]

42. L serine reversible transport via proton symport
   H+ [extracellular space] + L-Serine [extracellular space] <=> H+ [cytosol] + L-Serine [cytosol]
   Genes: WP_031564283.1

43. Sulfate transport in via proton symport
   H+ [extracellular space] + Sulfate [extracellular space] => H+ [cytosol] + Sulfate [cytosol]
   Genes: WP_031562659.1 or WP_031564952.1

44. Spermidine transport via ABC system, EC 3.6.3.31
   ATP [cytosol] + H2O [cytosol] + Spermidine [extracellular space] => ADP [cytosol] + H+ [cytosol] + Phosphate [cytosol] + Spermidine [cytosol]
   Genes: WP_031563988.1 and WP_031563989.1 and WP_031563990.1 and WP_031563991.1

45. Sulfur diffusion
   Sulfur [extracellular space] <=> Sulfur [cytosol]
   Genes: none (spontaneous)

46. L threonine reversible transport via proton symport
   H+ [extracellular space] + L-Threonine [extracellular space] <=> H+ [cytosol] + L-Threonine [cytosol]

47. Trehalose transport via PEP:Pyr PTS, EC 2.7.1.69
   Phosphoenolpyruvate [cytosol] + Trehalose [extracellular space] => Pyruvate [cytosol] + Alpha,alpha'-Trehalose 6-phosphate [cytosol]

48. Tetradecanoate transport via proton symport
   H+ [extracellular space] + Tetradecanoate (n-C14:0) [extracellular space] => H+ [cytosol] + Tetradecanoate (n-C14:0) [cytosol]
   Genes: WP_031567378.1

49. L tyrosine reversible transport via proton symport
   H+ [extracellular space] + L-Tyrosine [extracellular space] <=> H+ [cytosol] + L-Tyrosine [cytosol]
   Genes: WP_031564454.1

50. L valine reversible transport via proton symport
   H+ [extracellular space] + L-Valine [extracellular space] <=> H+ [cytosol] + L-Valine [cytosol]

51. Zinc transport out via antiport
   Zinc [cytosol] + H+ [extracellular space] + Potassium [extracellular space] => H+ [cytosol] + Potassium [cytosol] + Zinc [extracellular space]
   Genes: WP_031562889.1